Organism: Miscanthus sinensis
Source: MapMan bin assignment (PLAZA 5.0)

Genes assigned to this bin (2):
- Misin02G378100
- Misin01G385300

MapMan bin: Protein biosynthesis > translation initiation > Pre-Initiation Complex (PIC) module > eIF2 Met-tRNA binding factor activity > eIF2 Met-tRNA binding factor complex > component eIF2-alpha
Identifier: 17.4.1.2.1.1
Parent bin: Protein biosynthesis > translation initiation > Pre-Initiation Complex (PIC) module > eIF2 Met-tRNA binding factor activity > eIF2 Met-tRNA binding factor complex
